Carbohydrate-active enzymes of one genome, by CAZy family (locus or protein name [GenBank protein]).
Glycoside Hydrolases (GH) in 100 proteins; GlycosylTransferases (GT) in 54 proteins; Polysaccharide Lyases (PL) in 6 proteins; Carbohydrate Esterases (CE) in 9 proteins; Carbohydrate-Binding Modules (CBM) in 16 proteins

GH1 (1): JH300_19140 [WDK35342.1]
GH2 (4): JH300_21365 [WDK38040.1]; JH300_05050 [WDK36724.1]; JH300_06160 [WDK36916.1]; JH300_14945 [WDK34614.1]
GH3 (8): JH300_12330 [WDK34161.1]; JH300_15840 [WDK34766.1]; JH300_21305 [WDK38039.1]; JH300_19710 [WDK35448.1]; JH300_14175 [WDK34476.1]; JH300_14980 (fragment) [WDK34620.1]; JH300_06155 [WDK36915.1]; JH300_14810 (NagZ) [WDK34588.1]
GH5 (4): JH300_00155 [WDK35876.1]; JH300_00145 [WDK35874.1]; JH300_12315 [WDK34158.1]; JH300_00140 [WDK37739.1]
GH5+CBM2 (1): JH300_03305 [WDK36418.1]
GH5+CBM63 (1): JH300_03225 [WDK36408.1]
GH6 (1): JH300_03230 [WDK37783.1]
GH8 (1): JH300_18020 (BcsZ) [WDK37993.1]
GH9 (1): JH300_08725 [WDK37366.1]
GH10 (2): JH300_21375 [WDK35734.1]; JH300_21360 [WDK35732.1]
GH12 (2): JH300_03995 [WDK36540.1]; JH300_04000 [WDK36541.1]
GH13 (7): JH300_17680 [WDK37986.1]; JH300_00735 [WDK35978.1]; JH300_00740 (TreS) [WDK35979.1]; JH300_02135 (TreY) [WDK36227.1]; JH300_04095 [WDK37800.1]; JH300_08285 [WDK37291.1]; JH300_08320 [WDK37297.1]
GH15 (3): JH300_15900 [WDK34777.1]; JH300_05435 [WDK36791.1]; JH300_20715 [WDK35620.1]
GH16 (1): JH300_15290 [WDK34671.1]
GH18 (1): JH300_06170 [WDK36918.1]
GH20 (1): JH300_06165 [WDK36917.1]
GH23 (3): JH300_09050 [WDK37426.1]; JH300_16450 [WDK34868.1]; JH300_03860 [WDK36516.1]
GH23+CBM50 (1): JH300_07855 [WDK37216.1]
GH28 (2): JH300_03590 [WDK36467.1]; JH300_09350 [WDK37483.1]
GH29 (2): JH300_14975 [WDK34619.1]; JH300_06175 [WDK36919.1]
GH30 (2): JH300_15905 [WDK34778.1]; JH300_17095 [WDK34979.1]
GH31 (1): JH300_12425 [WDK34177.1]
GH33 (1): JH300_06070 [WDK36903.1]
GH35 (3): JH300_06140 [WDK36913.1]; JH300_08630 [WDK37349.1]; JH300_12435 [WDK34178.1]
GH37 (1): JH300_03260 (TreA) [WDK36411.1]
GH39 (1): JH300_20620 [WDK35601.1]
GH43 (1): JH300_21395 [WDK35737.1]
GH43+CBM91 (4): JH300_00825 [WDK35992.1]; JH300_21300 [WDK38038.1]; JH300_21085 [WDK35686.1]; JH300_15350 [WDK34682.1]
GH51 (1): JH300_15275 [WDK34668.1]
GH53 (2): JH300_02970 [WDK36366.1]; JH300_14940 [WDK34613.1]
GH67 (1): JH300_21285 [WDK38037.1]
GH73 (1): JH300_11440 (FlgJ) [WDK34004.1]
GH74 (1): JH300_12445 [WDK34180.1]
GH77 (1): JH300_02130 [WDK36226.1]
GH84 (1): JH300_11010 [WDK33927.1]
GH92 (4): JH300_06145 [WDK36914.1]; JH300_21925 [WDK35827.1]; JH300_15885 [WDK34774.1]; JH300_04175 [WDK36571.1]
GH94 (1): JH300_21155 [WDK38034.1]
GH95 (1): JH300_12420 [WDK34176.1]
GH97 (2): JH300_05045 [WDK36723.1]; JH300_08305 [WDK37294.1]
GH103 (3): JH300_21580 [WDK35766.1]; JH300_10490 [WDK37683.1]; JH300_03595 (MltB) [WDK36468.1]
GH113 (1): JH300_18055 [WDK35146.1]
GH125 (1): JH300_06150 [WDK37830.1]
GH144 (1): JH300_09670 [WDK37541.1]
GH146 (1): JH300_08665 [WDK37355.1]
GH158 (1): JH300_17730 [WDK35090.1]
GH186 (1): JH300_21510 [WDK35759.1]
GHnc (7): JH300_10400 [WDK37668.1]; JH300_22100 [WDK38059.1]; JH300_08250 [WDK37285.1]; JH300_15025 [WDK37956.1]; JH300_18595 [WDK35241.1]; JH300_16200 (MltG) [WDK34822.1]; JH300_03600 [WDK36469.1]
GT1 (2): JH300_19985 [WDK35496.1]; JH300_08470 [WDK37323.1]
GT2 (14): JH300_19350 [WDK35377.1]; JH300_18990 [WDK35313.1]; JH300_20745 [WDK35626.1]; JH300_12845 [WDK34252.1]; JH300_16260 (fragment) [WDK34833.1]; JH300_18075 [WDK35149.1]; JH300_18030 (BcsA) [WDK35142.1]; JH300_18390 [WDK35206.1]; JH300_08460 [WDK37321.1]; JH300_06310 [WDK36945.1]; JH300_19920 [WDK35485.1]; JH300_18065 [WDK35147.1]; JH300_16265 (fragment) [WDK34834.1]; JH300_03335 (MdoH) [WDK36424.1]
GT2+GT2 (1): JH300_11520 [WDK34018.1]
GT2+GTnc (1): JH300_05940 [WDK36879.1]
GT4 (8): JH300_12815 [WDK34246.1]; JH300_18465 [WDK35217.1]; JH300_18445 [WDK35214.1]; JH300_16570 [WDK34882.1]; JH300_08405 [WDK37310.1]; JH300_12810 [WDK34245.1]; JH300_04185 [WDK36573.1]; JH300_19130 [WDK35340.1]
GT5 (1): JH300_02115 (GlgA) [WDK36223.1]
GT9 (1): JH300_16360 [WDK34851.1]
GT19 (1): JH300_14390 (LpxB) [WDK34512.1]
GT20 (2): JH300_05675 (GgpS) [WDK37820.1]; JH300_05430 (OtsA) [WDK36790.1]
GT25 (1): JH300_01075 [WDK36040.1]
GT26 (1): JH300_08430 [WDK37315.1]
GT28 (1): JH300_17805 (MurG) [WDK35103.1]
GT30 (1): JH300_04200 (WaaA) [WDK36576.1]
GT32 (1): JH300_08750 [WDK37371.1]
GT41 (1): JH300_17050 [WDK34970.1]
GT51 (4): JH300_16080 (PbpC) [WDK37973.1]; JH300_04700 [WDK36660.1]; JH300_05945 (MrcB) [WDK36880.1]; JH300_06305 (MtgA) [WDK36944.1]
GT70 (1): JH300_08420 [WDK37313.1]
GT84+GH189+GH94 (1): JH300_10850 [WDK37737.1]
GT94 (1): JH300_08410 [WDK37311.1]
GT119 (2): JH300_17810 (FtsW) [WDK35104.1]; JH300_03560 (RodA) [WDK36462.1]
GT121 (2): JH300_04190 [WDK36574.1]; JH300_19355 [WDK35378.1]
GT138 (1): JH300_10210 [WDK37633.1]
GTnc (4): JH300_03145 [WDK36395.1]; JH300_03930 [WDK36528.1]; JH300_18100 [WDK35154.1]; JH300_13000 [WDK34282.1]
PL1 (4): JH300_18245 [WDK35178.1]; JH300_18250 [WDK35179.1]; JH300_06565 [WDK36988.1]; JH300_18240 (fragment) [WDK37998.1]
PL3 (1): JH300_15135 [WDK34643.1]
PL10 (1): JH300_00650 (PelA) [WDK35964.1]
CE4 (1): JH300_01490 (PuuE) [WDK36113.1]
CE8 (2): JH300_09355 [WDK37484.1]; JH300_00645 [WDK35963.1]
CE9 (1): JH300_03840 (NagA) [WDK36513.1]
CE11 (1): JH300_17775 [WDK35098.1]
CE12 (2): JH300_00850 [WDK35997.1]; JH300_00790 [WDK37747.1]
CE20 (2): JH300_12440 [WDK34179.1]; JH300_21290 [WDK35722.1]
CBM32 (1): JH300_09690 [WDK37545.1]
CBM48+GH13 (5): JH300_05285 (GlgX) [WDK36765.1]; JH300_00745 (GlgB) [WDK35980.1]; JH300_02125 (TreZ) [WDK36225.1]; JH300_02120 [WDK36224.1]; JH300_02145 (GlgX) [WDK36229.1]
CBM50 (3): JH300_19380 [WDK35383.1]; JH300_19560 [WDK35419.1]; JH300_12660 [WDK34217.1]

Name of this entry: Xanthomonas campestris pv. campestris 11085.